One subsystem of EMBL GEMs Leptolyngbya boryana dg5, a genome-scale metabolic model of Leptolyngbya boryana dg5: 47 reactions and 12 genes.
The model file names no subsystems; reactions are grouped by the subsystem or pathway that their identifiers have in BiGG, VMH, KEGG or MetaCyc, so a group may be only a fragment of its pathway.

- Butanoyl-CoA + FAD ⇌ Crotonoyl-CoA + FADH2 in the cytosol. Acyl-CoA dehydrogenase (butanoyl-CoA) (EC 1.3.99.3), encoded by WP_017290691.1.
- (S)-3-Hydroxybutanoyl-CoA ⇌ Crotonoyl-CoA + H2O in the cytosol. 3-hydroxyacyl-CoA dehydratase (3-hydroxybutanoyl-CoA) (EC 4.2.1.55), encoded by WP_017290693.1.
- FAD + Hexanoyl-CoA (n-C6:0CoA) ⇌ FADH2 + Trans-Hex-2-enoyl-CoA in the cytosol. Acyl-CoA dehydrogenase (hexanoyl-CoA) (EC 1.3.99.3), encoded by WP_017290691.1.
- (S)-3-Hydroxyhexanoyl-CoA ⇌ H2O + Trans-Hex-2-enoyl-CoA in the cytosol. 3-hydroxyacyl-CoA dehydratase (3-hydroxyhexanoyl-CoA) (EC 4.2.1.74), encoded by WP_017290693.1.
- FAD + Octanoyl-CoA (n-C8:0CoA) ⇌ FADH2 + Trans-Oct-2-enoyl-CoA in the cytosol. Acyl-CoA dehydrogenase (octanoyl-CoA) (EC 1.3.99.3), encoded by WP_017290691.1.
- (S)-3-Hydroxyoctanoyl-CoA ⇌ H2O + Trans-Oct-2-enoyl-CoA in the cytosol. 3-hydroxyacyl-CoA dehydratase (3-hydroxyoctanoyl-CoA) (EC 4.2.1.74), encoded by WP_017290693.1.
- Dodecanoyl-CoA (n-C12:0CoA) + FAD → Trans-Dodec-2-enoyl-CoA + FADH2 in the cytosol. Acyl-CoA dehydrogenase (dodecanoyl-CoA) (EC 1.3.99.3), encoded by WP_017290691.1.
- (S)-3-Hydroxydodecanoyl-CoA ⇌ Trans-Dodec-2-enoyl-CoA + H2O in the cytosol. 3-hydroxyacyl-CoA dehydratase (3-hydroxydodecanoyl-CoA) (EC 4.2.1.74), encoded by WP_017290693.1.
- FAD + Tetradecanoyl-CoA (n-C14:0CoA) ⇌ FADH2 + Trans-Tetradec-2-enoyl-CoA in the cytosol. Acyl-CoA dehydrogenase (tetradecanoyl-CoA) (EC 1.3.99.3), encoded by WP_017290691.1.
- Tetradecenoyl-CoA (n-C14:1CoA) ⇌ Trans-Tetradec-2-enoyl-CoA in the cytosol. 3-cis-2-trans-enoyl-CoA isomerase (EC 5.3.3.8), encoded by WP_017290866.1.
- (S)-3-Hydroxytetradecanoyl-CoA ⇌ H2O + Trans-Tetradec-2-enoyl-CoA in the cytosol. 3-hydroxyacyl-CoA dehydratase (3-hydroxytetradecanoyl-CoA) (EC 4.2.1.74), encoded by WP_017290693.1.
- FAD + Palmitoyl-CoA (n-C16:0CoA) ⇌ FADH2 + Trans-Hexadec-2-enoyl-CoA in the cytosol. Acyl-CoA dehydrogenase (hexadecanoyl-CoA) (EC 1.3.99.3), encoded by WP_017290691.1.
- Hexadecenoyl-CoA (n-C16:1CoA) ⇌ Trans-Hexadec-2-enoyl-CoA in the cytosol. 3-cis-2-trans-enoyl-CoA isomerase (EC 5.3.3.8), encoded by WP_017290866.1.
- (S)-3-Hydroxyhexadecanoyl-CoA ⇌ H2O + Trans-Hexadec-2-enoyl-CoA in the cytosol. 3-hydroxyacyl-CoA dehydratase (3-hydroxyhexadecanoyl-CoA) (EC 4.2.1.74), encoded by WP_017290693.1.
- FAD + Stearoyl-CoA (n-C18:0CoA) ⇌ FADH2 + Trans-Octadec-2-enoyl-CoA in the cytosol. Acyl-CoA dehydrogenase (octadecanoyl-CoA), encoded by WP_017290691.1.
- Octadecenoyl-CoA (n-C18:1CoA) ⇌ Trans-Octadec-2-enoyl-CoA in the cytosol. 3-cis-2-trans-enoyl-CoA isomerase (EC 5.3.3.8), encoded by WP_017290866.1.
- 2 Acetyl-CoA ⇌ Acetoacetyl-CoA + CoA in the cytosol. Acetyl-CoA C-acetyltransferase (EC 2.3.1.9), encoded by WP_017290692.1.
- Acetoacetyl-CoA + H+ + NADH ⇌ (S)-3-Hydroxybutanoyl-CoA + NAD+ in the cytosol. 3-hydroxyacyl-CoA dehydrogenase (acetoacetyl-CoA) (EC 1.1.1.35), encoded by WP_017290693.1.
- (S)-3-Hydroxybutanoyl-CoA + NAD+ → Acetoacetyl-CoA + H+ + NADH in the cytosol. 3-hydroxyacyl-CoA dehydrogenase (acetoacetyl-CoA) (EC 1.1.1.35), encoded by WP_017290866.1.
- Acetyl-CoA + Butanoyl-CoA ⇌ 3-Oxohexanoyl-CoA + CoA in the cytosol. Acetyl-CoA C-acyltransferase (butanoyl-CoA) (r) (EC 2.3.1.9), encoded by WP_017290692.1.
- 3-Oxohexanoyl-CoA + H+ + NADH ⇌ (S)-3-Hydroxyhexanoyl-CoA + NAD+ in the cytosol. 3-hydroxyacyl-CoA dehydrogenase (3-oxohexanoyl-CoA) (EC 1.1.1.35), encoded by WP_017290693.1.
- (S)-3-Hydroxyhexanoyl-CoA + NAD+ → 3-Oxohexanoyl-CoA + H+ + NADH in the cytosol. 3-hydroxyacyl-CoA dehydrogenase (3-oxohexanoyl-CoA) (EC 1.1.1.35), encoded by WP_017290866.1.
- Acetyl-CoA + Hexanoyl-CoA (n-C6:0CoA) ⇌ 3-Oxooctanoyl-CoA + CoA in the cytosol. Acetyl-CoA C-acyltransferase (hexanoyl-CoA) (r) (EC 2.3.1.9), encoded by WP_017290692.1.
- 3-Oxooctanoyl-CoA + H+ + NADH ⇌ (S)-3-Hydroxyoctanoyl-CoA + NAD+ in the cytosol. 3-hydroxyacyl-CoA dehydrogenase (3-oxooctanoyl-CoA) (EC 1.1.1.35), encoded by WP_017290693.1.
- (S)-3-Hydroxyoctanoyl-CoA + NAD+ → 3-Oxooctanoyl-CoA + H+ + NADH in the cytosol. 3-hydroxyacyl-CoA dehydrogenase (3-oxooctanoyl-CoA) (EC 1.1.1.35), encoded by WP_017290866.1.
- Acetyl-CoA + Octanoyl-CoA (n-C8:0CoA) ⇌ 3-Oxodecanoyl-CoA + CoA in the cytosol. Acetyl-CoA C-acyltransferase (octanoyl-CoA) (r) (EC 2.3.1.9), encoded by WP_017290692.1.
- 3-Oxodecanoyl-CoA + H+ + NADH ⇌ (S)-3-Hydroxydecanoyl-CoA + NAD+ in the cytosol. 3-hydroxyacyl-CoA dehydrogenase (3-oxodecanoyl-CoA) (EC 1.1.1.35), encoded by WP_017290693.1.
- (S)-3-Hydroxydecanoyl-CoA ⇌ Trans-Dec-2-enoyl-CoA + H2O in the cytosol. 3-hydroxyacyl-CoA dehydratase (3-hydroxydecanoyl-CoA) (EC 4.2.1.74), encoded by WP_017290693.1.
- Decanoyl-CoA (n-C10:0CoA) + FAD ⇌ Trans-Dec-2-enoyl-CoA + FADH2 in the cytosol. Acyl-CoA dehydrogenase (decanoyl-CoA) (EC 1.3.99.3), encoded by WP_017290691.1.
- (S)-3-Hydroxydecanoyl-CoA + NAD+ → 3-Oxodecanoyl-CoA + H+ + NADH in the cytosol. 3-hydroxyacyl-CoA dehydrogenase (3-oxodecanoyl-CoA) (EC 1.1.1.35), encoded by WP_017290866.1.
- 3-Oxododecanoyl-CoA + CoA → Acetyl-CoA + Decanoyl-CoA (n-C10:0CoA) in the cytosol. Acetyl-CoA C-acyltransferase (decanoyl-CoA) (r) (EC 2.3.1.9), encoded by WP_017290692.1.
- Acetyl-CoA + Dodecanoyl-CoA (n-C12:0CoA) ⇌ 3-Oxotetradecanoyl-CoA + CoA in the cytosol. Acetyl-CoA C-acyltransferase (dodecanoyl-CoA) (r) (EC 2.3.1.9), encoded by WP_017290692.1.
- 3-Oxotetradecanoyl-CoA + H+ + NADH ⇌ (S)-3-Hydroxytetradecanoyl-CoA + NAD+ in the cytosol. 3-hydroxyacyl-CoA dehydrogenase (3-oxotetradecanoyl-CoA) (EC 1.1.1.35), encoded by WP_017290693.1.
- (S)-3-Hydroxytetradecanoyl-CoA + NAD+ → 3-Oxotetradecanoyl-CoA + H+ + NADH in the cytosol. 3-hydroxyacyl-CoA dehydrogenase (3-oxotetradecanoyl-CoA) (EC 1.1.1.35), encoded by WP_017290866.1.
- Acetyl-CoA + Tetradecanoyl-CoA (n-C14:0CoA) ⇌ 3-Oxohexadecanoyl-CoA + CoA in the cytosol. Acetyl-CoA C-acyltransferase (tetradecanoyl-CoA) (r) (EC 2.3.1.9), encoded by WP_017290692.1.
- 3-Oxohexadecanoyl-CoA + H+ + NADH ⇌ (S)-3-Hydroxyhexadecanoyl-CoA + NAD+ in the cytosol. 3-hydroxyacyl-CoA dehydrogenase (3-oxohexadecanoyl-CoA) (EC 1.1.1.35), encoded by WP_017290693.1.
- (S)-3-Hydroxyhexadecanoyl-CoA + NAD+ → 3-Oxohexadecanoyl-CoA + H+ + NADH in the cytosol. 3-hydroxyacyl-CoA dehydrogenase (3-oxohexadecanoyl-CoA) (EC 1.1.1.35), encoded by WP_017290866.1.
- Acetyl-CoA + ATP + Bicarbonate → ADP + H+ + Malonyl-CoA + Phosphate in the cytosol. Acetyl-CoA carboxylase (EC 6.4.1.2), encoded by WP_017287578.1 and WP_017289871.1 and WP_017289937.1 and WP_017290712.1.
- Acyl carrier protein + Malonyl-CoA ⇌ CoA + Malonyl-[acyl-carrier protein] in the cytosol. Malonyl-CoA-ACP transacylase (EC 2.3.1.86), encoded by WP_017287213.1.
- Acetyl-ACP + H+ + Malonyl-[acyl-carrier protein] → Acyl carrier protein + Acetoacetyl-ACP + CO2 in the cytosol. Beta-ketoacyl-ACP synthase (EC 2.3.1.86), encoded by WP_017286693.1 or WP_017287212.1.
- Acyl carrier protein + Acetyl-CoA ⇌ Acetyl-ACP + CoA in the cytosol. Acetyl-CoA ACP transacylase (EC 2.3.1.86), encoded by WP_017286693.1 or WP_017288957.1.
- Acetyl-CoA + H+ + Malonyl-[acyl-carrier protein] → Acetoacetyl-ACP + CO2 + CoA in the cytosol. Beta-ketoacyl-ACP synthase (2) (EC 2.3.1.180), encoded by WP_017286693.1 or WP_017288957.1.
- H+ + Malonyl-[acyl-carrier protein] → Acetyl-ACP + CO2 in the cytosol. Malonyl-ACP decarboxylase (EC 4.1.1.87), encoded by WP_017286693.1.
- 3-Oxododecanoyl-CoA + H+ + NADH ⇌ (S)-3-Hydroxydodecanoyl-CoA + NAD+ in the cytosol. 3-hydroxyacyl-CoA dehydrogenase (3-oxododecanoyl-CoA) (EC 1.1.1.35), encoded by WP_017290693.1.
- (S)-3-Hydroxydodecanoyl-CoA + NAD+ → 3-Oxododecanoyl-CoA + H+ + NADH in the cytosol. 3-hydroxyacyl-CoA dehydrogenase (3-oxododecanoyl-CoA) (EC 1.1.1.35), encoded by WP_017290866.1.
- 3-Oxooctadecanoyl-CoA + H+ + NADH ⇌ (S)-3-Hydroxyoctadecanoyl-CoA + NAD+ in the cytosol. 3-hydroxyacyl-CoA dehydrogenase (3-oxooctadecanoyl-CoA), peroxisomal (EC 1.1.1.35), no gene assigned.
- (S)-3-Hydroxyoctadecanoyl-CoA + NAD+ → 3-Oxooctadecanoyl-CoA + H+ + NADH in the cytosol. 3-hydroxyacyl-CoA dehydrogenase (3-oxooctadecanoyl-CoA) (EC 1.1.1.35), encoded by WP_017290866.1.

Genes: WP_017290692.1, WP_017287578.1, WP_017289871.1, WP_017289937.1, WP_017290712.1, WP_017290691.1, WP_017286693.1, WP_017288957.1, WP_017290866.1, WP_017290693.1, WP_017287212.1, WP_017287213.1

Subsystem: Membrane Lipid Metabolism